Coenzyme metabolism > thiamine pyrophosphate biosynthesis > hydroxymethylpyrimidine diphosphate biosynthesis
Tripterygium wilfordii, MapMan bin assignment (PLAZA 5.0)

Identifier: 7.2.1
Parent bin: Coenzyme metabolism > thiamine pyrophosphate biosynthesis
Child terms with annotated genes: Coenzyme metabolism > thiamine pyrophosphate biosynthesis > hydroxymethylpyrimidine diphosphate biosynthesis > hydroxymethylpyrimidine phosphate synthase (ThiC) (1); Coenzyme metabolism > thiamine pyrophosphate biosynthesis > hydroxymethylpyrimidine diphosphate biosynthesis > bifunctional hydroxymethylpyrimidine kinase and thiamine-phosphate diphosphorylase (Th1) (1); Coenzyme metabolism > thiamine pyrophosphate biosynthesis > hydroxymethylpyrimidine diphosphate biosynthesis > thiamine monophosphate phosphatase (Th2) (3)

Coenzyme metabolism > thiamine pyrophosphate biosynthesis > hydroxymethylpyrimidine diphosphate biosynthesis > hydroxymethylpyrimidine phosphate synthase (ThiC) (1):
- TWI79G1750

Coenzyme metabolism > thiamine pyrophosphate biosynthesis > hydroxymethylpyrimidine diphosphate biosynthesis > bifunctional hydroxymethylpyrimidine kinase and thiamine-phosphate diphosphorylase (Th1) (1):
TWI59G0084

Coenzyme metabolism > thiamine pyrophosphate biosynthesis > hydroxymethylpyrimidine diphosphate biosynthesis > thiamine monophosphate phosphatase (Th2) (3):
- TWI32G1314
- TWI60G0984
- TWI75G0335
